# Valine, leucine and isoleucine biosynthesis - Paraburkholderia acidiphila
KEGG pathway pacp00290
Organism: Paraburkholderia acidiphila (Prokaryotes > Bacteria > Betaproteobacteria > Paraburkholderia)
Projected from a reference pathway through KEGG orthologs, so not all of it need apply to this organism.
Class: Metabolism > Amino acid metabolism

[Valine/isoleucine biosynthesis, pyruvate => valine / 2-oxobutanoate => isoleucine (module M00019, complete in this genome)]
(1) Pyruvate => (S)-2-Acetolactate. (S)-2-Acetolactate + CO2 <=> 2 Pyruvate (R00226, EC 2.2.1.6). Catalysed by acetolactate synthase I/II/III large subunit: FAZ97_04230, FAZ97_04495, FAZ97_14040, FAZ97_21465, ilvB (FAZ97_30330), FAZ97_32810, FAZ97_34670; acetolactate synthase I/III small subunit: ilvN (FAZ97_04500).
(2) (S)-2-Acetolactate <=> 3-Hydroxy-3-methyl-2-oxobutanoic acid (R05071, EC 1.1.1.86). Catalysed by ketol-acid reductoisomerase: ilvC (FAZ97_04505).
(3) 3-Hydroxy-3-methyl-2-oxobutanoic acid <=> (R)-2,3-Dihydroxy-3-methylbutanoate. (R)-2,3-Dihydroxy-3-methylbutanoate + NADP+ <=> 3-Hydroxy-3-methyl-2-oxobutanoic acid + NADPH + H+ (R04440, EC 1.1.1.86). Catalysed by ketol-acid reductoisomerase: ilvC.
- Alternative to steps 2-3: (S)-2-Acetolactate => (R)-2,3-Dihydroxy-3-methylbutanoate. (R)-2,3-Dihydroxy-3-methylbutanoate + NADP+ <=> (S)-2-Acetolactate + NADPH + H+ (R04439, EC 1.1.1.86). Catalysed by ketol-acid reductoisomerase: ilvC.
(4) (R)-2,3-Dihydroxy-3-methylbutanoate => 3-Methyl-2-oxobutanoic acid. (R)-2,3-Dihydroxy-3-methylbutanoate <=> 3-Methyl-2-oxobutanoic acid + H2O (R04441, EC 4.2.1.9). Catalysed by dihydroxy-acid dehydratase: ilvD (FAZ97_03610), ilvD (FAZ97_32965).
(5) 3-Methyl-2-oxobutanoic acid => L-Valine. L-Valine + 2-Oxoglutarate <=> 3-Methyl-2-oxobutanoic acid + L-Glutamate (R01214, EC 2.6.1.42). Catalysed by branched-chain amino acid aminotransferase: FAZ97_11605.
(6) New starting compound: 2-Oxobutanoate => (S)-2-Aceto-2-hydroxybutanoate. Pyruvate + 2-Oxobutanoate <=> (S)-2-Aceto-2-hydroxybutanoate + CO2 (R08648, EC 2.2.1.6). Catalysed by acetolactate synthase I/II/III large subunit: FAZ97_04230, FAZ97_04495, FAZ97_14040, FAZ97_21465, ilvB, FAZ97_32810, FAZ97_34670; acetolactate synthase I/III small subunit: ilvN.
(7) (S)-2-Aceto-2-hydroxybutanoate <=> (R)-3-Hydroxy-3-methyl-2-oxopentanoate (R05069, EC 1.1.1.86). Catalysed by ketol-acid reductoisomerase: ilvC.
(8) (R)-3-Hydroxy-3-methyl-2-oxopentanoate <=> (R)-2,3-Dihydroxy-3-methylpentanoate. (R)-2,3-Dihydroxy-3-methylpentanoate + NADP+ <=> (R)-3-Hydroxy-3-methyl-2-oxopentanoate + NADPH + H+ (R05068, EC 1.1.1.86). Catalysed by ketol-acid reductoisomerase: ilvC.
(9) (R)-2,3-Dihydroxy-3-methylpentanoate => (S)-3-Methyl-2-oxopentanoic acid. (R)-2,3-Dihydroxy-3-methylpentanoate <=> (S)-3-Methyl-2-oxopentanoic acid + H2O (R05070, EC 4.2.1.9). Catalysed by dihydroxy-acid dehydratase: ilvD.
(10) (S)-3-Methyl-2-oxopentanoic acid => L-Isoleucine. L-Isoleucine + 2-Oxoglutarate <=> (S)-3-Methyl-2-oxopentanoic acid + L-Glutamate (R02199, EC 2.6.1.42). Catalysed by branched-chain amino acid aminotransferase: FAZ97_11605.

[Leucine biosynthesis, 2-oxoisovalerate => 2-oxoisocaproate (module M00432, complete in this genome)]
(1) 3-Methyl-2-oxobutanoic acid + Acetyl-CoA => alpha-Isopropylmalate. alpha-Isopropylmalate + CoA <=> Acetyl-CoA + 3-Methyl-2-oxobutanoic acid + H2O (R01213, EC 2.3.3.13). Catalysed by 2-isopropylmalate synthase: leuA (FAZ97_01420), FAZ97_04520.
(2) alpha-Isopropylmalate <=> (2R,3S)-3-Isopropylmalate. alpha-Isopropylmalate <=> 2-Isopropylmaleate + H2O (R03968, EC 4.2.1.33). Catalysed by 3-isopropylmalate/(R)-2-methylmalate dehydratase large subunit: leuC (FAZ97_22285), FAZ97_30250, leuC (FAZ97_32930); 3-isopropylmalate/(R)-2-methylmalate dehydratase small subunit: leuD (FAZ97_22280), leuD (FAZ97_32925). Then: (2R,3S)-3-Isopropylmalate <=> 2-Isopropylmaleate + H2O (R04001, EC 4.2.1.33). Catalysed by 3-isopropylmalate/(R)-2-methylmalate dehydratase large subunit: leuC, FAZ97_30250; 3-isopropylmalate/(R)-2-methylmalate dehydratase small subunit: leuD.
(3) (2R,3S)-3-Isopropylmalate => 4-Methyl-2-oxopentanoate. (2R,3S)-3-Isopropylmalate + NAD+ <=> (2S)-2-Isopropyl-3-oxosuccinate + NADH + H+ (R04426, EC 1.1.1.85). Catalysed by 3-isopropylmalate dehydrogenase: leuB (FAZ97_22275). Then: 4-Methyl-2-oxopentanoate + CO2 <=> (2S)-2-Isopropyl-3-oxosuccinate (R01652). Non-enzymatic.

[Isoleucine biosynthesis, pyruvate => 2-oxobutanoate (module M00535, partly present)]
(1) Pyruvate => (R)-2-Methylmalate. Reaction R07399. No gene is listed for this step.
(2) (R)-2-Methylmalate => 2-Methylmaleate. (R)-2-Methylmalate <=> 2-Methylmaleate + H2O (R03896, EC 4.2.1.35). Catalysed by 3-isopropylmalate/(R)-2-methylmalate dehydratase large subunit: leuC, FAZ97_30250; 3-isopropylmalate/(R)-2-methylmalate dehydratase small subunit: leuD.
(3) 2-Methylmaleate => D-erythro-3-Methylmalate. 2-Methylmaleate + H2O <=> D-erythro-3-Methylmalate (R03898, EC 4.2.1.35). Catalysed by 3-isopropylmalate/(R)-2-methylmalate dehydratase large subunit: leuC, FAZ97_30250; 3-isopropylmalate/(R)-2-methylmalate dehydratase small subunit: leuD.
(4) D-erythro-3-Methylmalate => 2-Oxobutanoate. 2-Oxobutanoate + CO2 + NADH + H+ <=> D-erythro-3-Methylmalate + NAD+ (R00994, EC 1.1.1.85). Catalysed by 3-isopropylmalate dehydrogenase: leuB.

[Further reactions]
- L-Threonine => 2-Oxobutanoate. L-Threonine <=> 2-Oxobutanoate + Ammonia (R00996, EC 4.3.1.19). Catalysed by threonine dehydratase: FAZ97_07340, ilvA (FAZ97_12090), ilvA (FAZ97_33470); L-serine/L-threonine ammonia-lyase: FAZ97_29320.
- 3-Methyl-2-oxobutanoic acid <=> L-Valine. L-Valine + Pyruvate <=> 3-Methyl-2-oxobutanoic acid + L-Alanine (R01215, EC 2.6.1.66). Catalysed by alanine-synthesizing transaminase: FAZ97_07665.
- L-Leucine <=> 4-Methyl-2-oxopentanoate. L-Leucine + 2-Oxoglutarate <=> 4-Methyl-2-oxopentanoate + L-Glutamate (R01090, EC 2.6.1.42). Catalysed by branched-chain amino acid aminotransferase: FAZ97_11605.

[Compounds on the reference map, across all species]
Pyruvate; Acetyl-CoA; 2-Oxobutanoate; L-Leucine; 3-Methyl-2-oxobutanoic acid; L-Valine; L-Threonine; 4-Methyl-2-oxopentanoate; L-Isoleucine; (S)-3-Methyl-2-oxopentanoic acid; 2-Methylmaleate; alpha-Isopropylmalate; (R)-2-Methylmalate; 2-Isopropylmaleate; 3-Hydroxy-3-methyl-2-oxobutanoic acid; (2S)-2-Isopropyl-3-oxosuccinate; (R)-2,3-Dihydroxy-3-methylbutanoate; (2R,3S)-3-Isopropylmalate; (S)-2-Aceto-2-hydroxybutanoate; (R)-2,3-Dihydroxy-3-methylpentanoate; (S)-2-Acetolactate; D-erythro-3-Methylmalate; (R)-3-Hydroxy-3-methyl-2-oxopentanoate

[Modules complete in this genome]
- Valine/isoleucine biosynthesis, pyruvate => valine / 2-oxobutanoate => isoleucine (M00019)
- Isoleucine biosynthesis, threonine => 2-oxobutanoate => isoleucine (M00570)
- Leucine biosynthesis, 2-oxoisovalerate => 2-oxoisocaproate (M00432)

[Related pathways]
- Glycine, serine and threonine metabolism; Valine, leucine and isoleucine degradation; Pyruvate metabolism
